# Type II diabetes mellitus - Nannospalax galili (Upper Galilee mountains blind mole rat)
KEGG pathway ngi04930
Organism: Nannospalax galili (Upper Galilee mountains blind mole rat) (Eukaryotes > Animals > Mammals > Rodents)
Genes are placed on KEGG's reference pathway by orthology. The organism may not use every step.
Class: Human Diseases > Endocrine and metabolic disease

Insulin resistance is strongly associated with type II diabetes. "Diabetogenic" factors including FFA, TNFalpha and cellular stress induce insulin resistance through inhibition of IRS1 functions. Serine/threonine phosphorylation, interaction with SOCS, regulation of the expression, modification of the cellular localization, and degradation represent the molecular mechanisms stimulated by them. Various kinases (ERK, JNK, IKKbeta, PKCzeta, PKCtheta and mTOR) are involved in this process. The development of type II diabetes requires impaired beta-cell function. Chronic hyperglycemia has been shown to induce multiple defects in beta-cells. Hyperglycemia has been proposed to lead to large amounts of reactive oxygen species (ROS) in beta-cells, with subsequent damage to cellular components including PDX-1. Loss of PDX-1, a critical regulator of insulin promoter activity, has also been proposed as an important mechanism leading to beta-cell dysfunction. Although there is little doubt as to the importance of genetic factors in type II diabetes, genetic analysis is difficult due to complex interaction among multiple susceptibility genes and between genetic and environmental factors. Genetic studies have therefore given very diverse results. Kir6.2 and IRS are two of the candidate genes. It is known that Kir6.2 and IRS play central roles in insulin secretion and insulin signal transmission, respectively.

[Interactions and regulation (reference wiring, genes placed by orthology)]
* Adipoq acts indirectly on Slc2a4.
* Ins activates Insr.
* Insr activates Irs1 and Irs1 group (Irs1, Irs2, Irs4, 103733517 [IRS3]).
* Insr acts indirectly on Mapk3/Mapk1.
* Irs1 group activates Pik3cd group (Pik3cd, Pik3ca, Pik3cb, Pik3r2, Pik3r3, Pik3r1).
* Pik3cd group acts indirectly on Slc2a4, Mtor and Prkcz.
* Prkcz inhibits Irs1 group by phosphorylation.
* Mtor inhibits Irs1 group by phosphorylation.
* Irs1 activates Pik3cd group.
* Mapk3/Mapk1 acts indirectly on Irs1 group.
* Tnf acts indirectly on Ikbkb, Mapk8/Mapk10/Mapk9 and Mtor.
* Mapk8/Mapk10/Mapk9 inhibits Irs1 group by phosphorylation.
* Mapk8/Mapk10/Mapk9 is linked to Fatty acid (relation type not given).
* Ikbkb inhibits Irs1 group by phosphorylation.
* Ikbkb is linked to Fatty acid (relation type not given).
* Socs1 group (Socs1, Socs2, Socs3, Socs4) inhibits Irs1 group and Insr.
* Prkce/Prkcd inhibits Irs1 group by phosphorylation.
* Prkce/Prkcd is linked to D-Glucose (relation type not given).
* Pdx1 induces expression of Ins.
* Abcc8 is linked to ATP (relation type not given).
* Abcc8 acts indirectly on Cacna1a group (Cacna1a, Cacna1b, Cacna1c, Cacna1d, Cacna1e, Cacna1g).
* Cacna1a group is linked to Ins via Calcium cation.
* Kcnj11 is linked to ATP and Potassium cation (relation type not given).
* Kcnj11 acts indirectly on Cacna1a group.
* Mafa induces expression of Ins.
* Slc2a2 is linked to D-Glucose (relation type not given).
* Hk2 group (Hk2, Hk1, Hkdc1, Hk3, Gck) is linked to D-Glucose (relation type not given).
* Hk2 group acts indirectly on Pkm/Pklr/103742632 [PK].
* Pkm/Pklr/103742632 [PK] is linked to Pyruvate (relation type not given).

[Genes]
* Hk2 (103726981): hexokinase 2 [K00844; EC 2.7.1.1]
* Hk1 (103729731): hexokinase 1 [K00844; EC 2.7.1.1]
* Hkdc1 (103729733): hexokinase domain containing 1 [K00844; EC 2.7.1.1]
* Hk3 (103745389): hexokinase 3 [K00844; EC 2.7.1.1]
* Pkm (103736842): pyruvate kinase, muscle [K00873; EC 2.7.1.40]
* 103742632: pyruvate kinase PKM-like [K00873; EC 2.7.1.40]
* Pik3cd (103733121): phosphatidylinositol-4,5-bisphosphate 3-kinase catalytic subunit delta [K00922; EC 2.7.1.153]
* Pik3ca (103738596): phosphatidylinositol-4,5-bisphosphate 3-kinase catalytic subunit alpha [K00922; EC 2.7.1.153]
* Pik3cb (103742946): phosphatidylinositol-4,5-bisphosphate 3-kinase catalytic subunit beta [K00922; EC 2.7.1.153]
* Pik3r2 (103726879): phosphoinositide-3-kinase regulatory subunit 2 [K02649]
* Pik3r3 (103730305): phosphoinositide-3-kinase regulatory subunit 3 [K02649]
* Pik3r1 (103738715): phosphoinositide-3-kinase regulatory subunit 1 [K02649]
* Tnf (103724452): tumor necrosis factor [K03156]
* Cacna1a (103751913): calcium voltage-gated channel subunit alpha1 A [K04344]
* Mapk3 (103726390): mitogen-activated protein kinase 3 [K04371; EC 2.7.11.24]
* Mapk1 (103741442): mitogen-activated protein kinase 1 [K04371; EC 2.7.11.24]
* Mapk8 (103735023): mitogen-activated protein kinase 8 [K04440; EC 2.7.11.24]
* Mapk10 (103748972): mitogen-activated protein kinase 10 [K04440; EC 2.7.11.24]
* Mapk9 (103749366): mitogen-activated protein kinase 9 [K04440; EC 2.7.11.24]
* Ins (103738986): insulin [K04526]
* Insr (103743312): insulin receptor [K04527; EC 2.7.10.1]
* Socs1 (103731577): suppressor of cytokine signaling 1 [K04694]
* Socs2 (103726290): suppressor of cytokine signaling 2 [K04695]
* Socs3 (103747288): suppressor of cytokine signaling 3 [K04696]
* Socs4 (103739222): suppressor of cytokine signaling 4 [K04697]
* Cacna1b (103732608): calcium voltage-gated channel subunit alpha1 B [K04849]
* Cacna1c (103739378): calcium voltage-gated channel subunit alpha1 C [K04850]
* Cacna1d (103749025): calcium voltage-gated channel subunit alpha1 D [K04851]
* Cacna1e (103731375): calcium voltage-gated channel subunit alpha1 E [K04852]
* Cacna1g (103738394): calcium voltage-gated channel subunit alpha1 G [K04854]
* Kcnj11 (103734449): potassium voltage-gated channel subfamily J member 11 [K05004]
* Abcc8 (103734450): ATP-binding cassette subfamily C (CFTR/MRP) member 8 [K05032]
* Prkcd (103749021): protein kinase C delta [K06068; EC 2.7.11.13]
* Irs2 (103751690): insulin receptor substrate 2 [K07187]
* Slc2a4 (103752150): solute carrier family 2 member 4 [K07191]
* Mtor (103732897): mechanistic target of rapamycin [K07203; EC 2.7.11.1]
* Ikbkb (103726621): inhibitor of nuclear factor kappa B kinase subunit beta [K07209; EC 2.7.11.10]
* Adipoq (103750096): adiponectin, C1Q and collagen domain containing [K07296]
* Slc2a2 (103731696): solute carrier family 2 member 2 [K07593]
* Pdx1 (103727237): pancreatic and duodenal homeobox 1 [K07594]
* Mafa (103735294): MAF bZIP transcription factor A [K07595]
* Pklr (103750858): pyruvate kinase, liver and RBC [K12406; EC 2.7.1.40]
* Gck (103734982): glucokinase [K12407; EC 2.7.1.2]
* Irs1 (103727788): insulin receptor substrate 1 [K16172]
* 103733517: insulin receptor substrate 3 [K17445]
* Irs4 (103750027): insulin receptor substrate 4 [K17446]
* Prkce (103725757): protein kinase C epsilon [K18050; EC 2.7.11.13]
* Prkcz (103749769): protein kinase C zeta [K18952; EC 2.7.11.13]
